Base excision repair - Amyelois transitella (navel orangeworm)
KEGG pathway atra03410
Organism: Amyelois transitella (navel orangeworm) (Eukaryotes > Animals > Insects > Lepidoptera)
Genes are placed on KEGG's reference pathway by orthology. The organism may not use every step.
Only part of this genome's gene assignments is listed here.
Class: Genetic Information Processing > Replication and repair

Base excision repair (BER) is the predominant DNA damage repair pathway for the processing of small base lesions, derived from oxidation and alkylation damages. BER is normally defined as DNA repair initiated by lesion-specific DNA glycosylases and completed by either of the two sub-pathways: short-patch BER where only one nucleotide is replaced and long-patch BER where 2-13 nucleotides are replaced. Each sub-pathway of BER relies on the formation of protein complexes that assemble at the site of the DNA lesion and facilitate repair in a coordinated fashion. This process of complex formation appears to provide an increase in specificity and efficiency to the BER pathway, thereby facilitating the maintenance of genome integrity by preventing the accumulation of highly toxic repair intermediates.

Genes
  DNApol-epsilon255 (106136252): DNA polymerase epsilon subunit 1 [K02324; EC 2.7.7.7]
  DNApol-epsilon58 (106138513): DNA polymerase epsilon subunit 2 [K02325; EC 2.7.7.7]
  Chrac-14 (106142150): DNA polymerase epsilon subunit 3 [K02326; EC 2.7.7.7]
  PolD1 (106131902): DNA polymerase delta subunit 1 [K02327; EC 2.7.7.7]
  PolD2 (106134962): DNA polymerase delta subunit 2 [K02328]
  106141820: DNA polymerase beta [K02330; EC 2.7.7.7, 4.2.99.-]
  tam (106137220): DNA polymerase gamma 1 [K02332; EC 2.7.7.7]
  DNApol-gamma35 (106142455): DNA polymerase gamma 2 [K02333]
  106137733: DNA polymerase delta subunit 3 [K03504]
  PolE4 (106143521): DNA polymerase epsilon subunit 4 [K03506; EC 2.7.7.7]
  132902309: uracil-DNA glycosylase [K03648; EC 3.2.2.27]
  Ogg1 (106129997): N-glycosylase/DNA lyase [K03660; EC 3.2.2.-, 4.2.99.18]
  Fen1 (106135790): flap endonuclease-1 [K04799; EC 3.1.-.-]
  Pcna (106130224): proliferating cell nuclear antigen [K04802]
  PNKP (106132124): bifunctional polynucleotide phosphatase/kinase [K08073; EC 3.1.3.32, 2.7.1.78]
  DNAlig1 (106140490): DNA ligase 1 [K10747; EC 6.5.1.1, 6.5.1.6, 6.5.1.7]
  Gnf1 (106139313): replication factor C subunit 1 [K10754]
  106137016: replication factor C subunit 4 [K10755]
  RfC4 (106140251): replication factor C subunit 2 [K10755]
  Rrp1 (106131135): AP endonuclease 1 [K10771; EC 3.1.11.2]
  DNAlig3 (106136405): DNA ligase 3 [K10776; EC 6.5.1.1]
  Smug (106136185): single-strand selective monofunctional uracil DNA glycosylase [K10800; EC 3.2.2.-]
  106134178: methyl-CpG-binding domain protein 4 [K10801; EC 3.2.2.-]
  106131233: high mobility group protein B1 [K10802]
  XRCC1 (106135686): DNA-repair protein XRCC1 [K10803]
  gkt (106130110): tyrosyl-DNA phosphodiesterase 1 [K10862; EC 3.1.4.-]
  Aptx (106134973): aprataxin [K10863; EC 3.6.1.70, 3.6.1.71, 3.6.1.72]
  Tdg (106139460): thymine-DNA glycosylase [K20813; EC 3.2.2.29]
  Parp1 (106130825): poly [ADP-ribose] polymerase 1 [K24070; EC 2.4.2.30]
